# Phytohormone action > jasmonic acid > biosynthesis > oxophytodienoate reductase (OPR3)

Organism: Populus trichocarpa
Source: MapMan bin assignment (PLAZA 5.0)

Genes assigned to this bin (3):
- LOC18098208 (12-oxophytodienoate reductase 3)
- LOC18100347 (12-oxophytodienoate reductase 3)
- LOC18107699 (12-oxophytodienoate reductase 3)

Identifier: 11.7.1.6
Parent bin: Phytohormone action > jasmonic acid > biosynthesis
